# Phenylalanine metabolism - Primulina huaijiensis
KEGG pathway phua00360
Organism: Primulina huaijiensis (Eukaryotes > Plants > Eudicots > African violet family)
Genes are placed on KEGG's reference pathway by orthology. The organism may not use every step.
Only part of this genome's gene assignments is listed here.
Class: Metabolism > Amino acid metabolism

Reactions
* 5-Carboxy-2-pentenoyl-CoA => (3S)-3-Hydroxyadipyl-CoA. 5-Carboxy-2-pentenoyl-CoA + H2O <=> (3S)-3-Hydroxyadipyl-CoA (R06942, EC 4.2.1.17). Catalysed by enoyl-CoA hydratase: 140961230.
* (3S)-3-Hydroxyadipyl-CoA => 3-Oxoadipyl-CoA. (3S)-3-Hydroxyadipyl-CoA + NAD+ <=> 3-Oxoadipyl-CoA + NADH + H+ (R06941, EC 1.1.1.157). Catalysed by 3-hydroxybutyryl-CoA dehydrogenase: 140988707.
* Phenyllactate <=> Phenylpyruvate. Phenyllactate + NAD+ <=> Phenylpyruvate + NADH + H+ (R01370, EC 1.1.1.237). Catalysed by hydroxyphenylpyruvate reductase: 140975791.
* Phenylpyruvate <=> L-Phenylalanine. L-Phenylalanine + 2-Oxoglutarate <=> Phenylpyruvate + L-Glutamate (R00694, EC 2.6.1.1, 2.6.1.5, 2.6.1.9). Catalysed by aspartate aminotransferase, chloroplastic: 140967048; tyrosine aminotransferase: 140988203, 140988743; histidinol-phosphate aminotransferase: 140984750; aspartate aminotransferase, cytoplasmic: 140984823, 140987879; aspartate aminotransferase, mitochondrial: 140977728; bifunctional aspartate aminotransferase and glutamate/aspartate-prephenate aminotransferase: 140964742.
* Phenylpyruvate => 2-Hydroxyphenylacetate. Phenylpyruvate + Oxygen <=> 2-Hydroxyphenylacetate + CO2 (R01372, EC 1.13.11.27). Catalysed by 4-hydroxyphenylpyruvate dioxygenase: 140966084.
* Phenylpyruvate <=> 2-Hydroxy-3-phenylpropenoate (R01378, EC 5.3.2.1). Catalysed by phenylpyruvate tautomerase: 140969067, 140971517, 140986719.
* 2-Phenylacetamide => Phenylacetic acid. 2-Phenylacetamide + H2O <=> Phenylacetic acid + Ammonia (R02540, EC 3.5.1.4). Catalysed by amidase: 140982400, 140988683.
* L-Phenylalanine => trans-Cinnamate. L-Phenylalanine <=> trans-Cinnamate + Ammonia (R00697, EC 4.3.1.24). Catalysed by phenylalanine ammonia-lyase: 140959038, 140974012, 140977254, 140986046, 140986054, 140991611.
* L-Phenylalanine => Phenethylamine. L-Phenylalanine <=> Phenethylamine + CO2 (R00699, EC 4.1.1.28). Catalysed by aromatic-L-amino-acid/L-tryptophan decarboxylase: 140973440, 140978220, 140981099.
* Phenethylamine <=> Phenylacetaldehyde. Phenethylamine + Oxygen + H2O <=> Phenylacetaldehyde + Ammonia + Hydrogen peroxide (R02613, EC 1.4.3.21). Catalysed by primary-amine oxidase: 140969645, 140969662, 140969663, 140970041, 140975466, 140980695, 140980920, 140986220.
* Phenyllactate <=> Phenylpyruvate. Phenyllactate + NADP+ <=> Phenylpyruvate + NADPH + H+ (R01371, EC 1.1.1.237). Catalysed by hydroxyphenylpyruvate reductase: 140975791.
